Pathway: Inositol phosphate metabolism - Neoarius graeffei (lesser salmon catfish)
KEGG pathway ngra00562
Organism: Neoarius graeffei (lesser salmon catfish) (Eukaryotes > Animals > Fishes > Siluriformes)
Derived from the reference map by orthology, which does not show that the pathway is active here.
Class: Metabolism > Carbohydrate metabolism

[Inositol phosphate metabolism, PI=> PIP2 => Ins(1,4,5)P3 => Ins(1,3,4,5)P4 (module M00130, complete in this genome)]
1) 1-Phosphatidyl-D-myo-inositol => 1-Phosphatidyl-1D-myo-inositol 4-phosphate. ATP + 1-Phosphatidyl-D-myo-inositol <=> ADP + 1-Phosphatidyl-1D-myo-inositol 4-phosphate (R03361, EC 2.7.1.67). Catalysed by phosphatidylinositol 4-kinase A: pi4kaa (132873330); phosphatidylinositol 4-kinase type 2: pi4k2a (132866390), pi4k2b (132883334); phosphatidylinositol 4-kinase B: pi4kb (132887047).
2) 1-Phosphatidyl-1D-myo-inositol 4-phosphate => 1-Phosphatidyl-D-myo-inositol 4,5-bisphosphate. ATP + 1-Phosphatidyl-1D-myo-inositol 4-phosphate <=> ADP + 1-Phosphatidyl-D-myo-inositol 4,5-bisphosphate (R03469, EC 2.7.1.68). Catalysed by 1-phosphatidylinositol-4-phosphate 5-kinase: pip5k1aa (132870911), pip5k1cb (132871794), pip5k1ba (132873495), pip5k1ab (132886858), pip5k1bb (132892611), pip5k1ca (132899468); phosphatidylinositol-4-phosphate 5-kinase-like protein 1: pip5kl1 (132875475).
3) 1-Phosphatidyl-D-myo-inositol 4,5-bisphosphate => D-myo-Inositol 1,4,5-trisphosphate. 1-Phosphatidyl-D-myo-inositol 4,5-bisphosphate + H2O <=> D-myo-Inositol 1,4,5-trisphosphate + 1,2-Diacyl-sn-glycerol (R03435, EC 3.1.4.11). Catalysed by phosphatidylinositol phospholipase C, gamma-1: plcg1 (132896377); phosphatidylinositol phospholipase C, delta: plcd1a (132867133), plcd3a (132868822), plcd1b (132871472), plcd4a (132875166), plcd4b (132892007), plcd3b (132898284); phosphatidylinositol phospholipase C, beta: plcb1l (132883769), 132883771, plcb3 (132884439), 132893946, plcb4a (132893947), plcb2 (132894323); phosphatidylinositol phospholipase C, gamma-2: plcg2 (132887885); phosphatidylinositol phospholipase C, epsilon: plce1 (132898132); phosphatidylinositol phospholipase C, eta: plch1 (132888439), plch2a (132892939).
4) D-myo-Inositol 1,4,5-trisphosphate => 1D-myo-Inositol 1,3,4,5-tetrakisphosphate. ATP + D-myo-Inositol 1,4,5-trisphosphate <=> ADP + 1D-myo-Inositol 1,3,4,5-tetrakisphosphate (R03433, EC 2.7.1.127). Catalysed by 1D-myo-inositol-triphosphate 3-kinase: itpkb (132881576), itpkcb (132888098), itpka (132894352), itpkca (132895368).

[Inositol phosphate metabolism, Ins(1,3,4,5)P4 => Ins(1,3,4)P3 => myo-inositol (module M00131, complete in this genome)]
1) 1D-myo-Inositol 1,3,4,5-tetrakisphosphate => 1D-myo-Inositol 1,3,4-trisphosphate. 1D-myo-Inositol 1,3,4,5-tetrakisphosphate + H2O <=> 1D-myo-Inositol 1,3,4-trisphosphate + Orthophosphate (R03430, EC 3.1.3.56). Catalysed by inositol polyphosphate 5-phosphatase INPP5A: 132889575, inpp5l (132892887); inositol polyphosphate 5-phosphatase INPP5J/K: inpp5ka (132864343), inpp5jb (132872167), inpp5ja (132873663).
2) 1D-myo-Inositol 1,3,4-trisphosphate => D-myo-Inositol 3,4-bisphosphate. 1D-myo-Inositol 1,3,4-trisphosphate + H2O <=> D-myo-Inositol 3,4-bisphosphate + Orthophosphate (R03427, EC 3.1.3.57). Catalysed by inositol polyphosphate 1-phosphatase: inpp1 (132873962).
3) D-myo-Inositol 3,4-bisphosphate => 1D-myo-Inositol 3-phosphate. D-myo-Inositol 3,4-bisphosphate + H2O <=> 1D-myo-Inositol 3-phosphate + Orthophosphate (R04372, EC 3.1.3.66). Catalysed by inositol polyphosphate-4-phosphatase: inpp4ab (132884927), inpp4b (132889728), inpp4aa (132891752).
4) 1D-myo-Inositol 3-phosphate => myo-Inositol. 1D-myo-Inositol 3-phosphate + H2O <=> myo-Inositol + Orthophosphate (R01187, EC 3.1.3.25). Catalysed by myo-inositol-1(or 4)-monophosphatase: impa1 (132871468), impa2 (132887094).

[Inositol phosphate metabolism, Ins(1,3,4)P3 => phytate (module M00132, complete in this genome)]
1) 1D-myo-Inositol 1,3,4-trisphosphate => 1D-myo-Inositol 1,3,4,6-tetrakisphosphate. ATP + 1D-myo-Inositol 1,3,4-trisphosphate <=> ADP + 1D-myo-Inositol 1,3,4,6-tetrakisphosphate (R03429, EC 2.7.1.159). Catalysed by inositol-1,3,4-trisphosphate 5/6-kinase / inositol-tetrakisphosphate 1-kinase: itpk1a (132883097), itpk1b (132894421), 132900174.
2) 1D-myo-Inositol 1,3,4,6-tetrakisphosphate => 1D-myo-Inositol 1,3,4,5,6-pentakisphosphate. ATP + 1D-myo-Inositol 1,3,4,6-tetrakisphosphate <=> ADP + 1D-myo-Inositol 1,3,4,5,6-pentakisphosphate (R03478, EC 2.7.1.140). Catalysed by inositol-polyphosphate multikinase: ipmka (132888656), ipmkb (132898150).
3) 1D-myo-Inositol 1,3,4,5,6-pentakisphosphate => Phytic acid. Phytic acid + ADP <=> 1D-myo-Inositol 1,3,4,5,6-pentakisphosphate + ATP (R05202, EC 2.7.1.158). Catalysed by inositol-pentakisphosphate 2-kinase: ippk (132874673).

[Further reactions]
1-Phosphatidyl-D-myo-inositol => Inositol 1-phosphate. 1-Phosphatidyl-D-myo-inositol + H2O <=> Inositol 1-phosphate + 1,2-Diacyl-sn-glycerol (R03332, EC 3.1.4.11, 4.6.1.13). Catalysed by phosphatidylinositol phospholipase C, gamma-1: plcg1; 1-phosphatidylinositol phosphodiesterase: 132868008, 132868010; phosphatidylinositol phospholipase C, delta: plcd1a, plcd3a, plcd1b, plcd4a, plcd4b, plcd3b; phosphatidylinositol phospholipase C, beta: plcb1l, 132883771, plcb3, 132893946, plcb4a, plcb2; phosphatidylinositol phospholipase C, gamma-2: plcg2; phosphatidylinositol phospholipase C, epsilon: plce1; phosphatidylinositol phospholipase C, eta: plch1, plch2a.
Inositol 1-phosphate => myo-Inositol. Inositol 1-phosphate + H2O <=> myo-Inositol + Orthophosphate (R01185, EC 3.1.3.25). Catalysed by myo-inositol-1(or 4)-monophosphatase: impa1, impa2.
3-Oxopropanoate => Acetyl-CoA. 3-Oxopropanoate + CoA + NAD+ <=> Acetyl-CoA + CO2 + NADH + H+ (R00705, EC 1.2.1.18, 1.2.1.27). Catalysed by malonate-semialdehyde dehydrogenase (acetylating) / methylmalonate-semialdehyde dehydrogenase: aldh6a1 (132894437).
3-Oxopropanoate => Acetyl-CoA. 3-Oxopropanoate + CoA + NADP+ <=> Acetyl-CoA + CO2 + NADPH + H+ (R00706, EC 1.2.1.18). Catalysed by malonate-semialdehyde dehydrogenase (acetylating) / methylmalonate-semialdehyde dehydrogenase: aldh6a1.
Glycerone phosphate => D-Glyceraldehyde 3-phosphate. D-Glyceraldehyde 3-phosphate <=> Glycerone phosphate (R01015, EC 5.3.1.1). Catalysed by triosephosphate isomerase (TIM): tpi1b (132886677).
myo-Inositol => D-Glucuronate. myo-Inositol + Oxygen <=> D-Glucuronate + H2O (R01184, EC 1.13.99.1). Catalysed by inositol oxygenase: miox (132887677).
myo-Inositol => 1-Phosphatidyl-D-myo-inositol. CDP-diacylglycerol + myo-Inositol <=> CMP + 1-Phosphatidyl-D-myo-inositol (R01802, EC 2.7.8.11). Catalysed by CDP-diacylglycerol--inositol 3-phosphatidyltransferase: cdipt (132868730).
1-Phosphatidyl-D-myo-inositol => 1-Phosphatidyl-1D-myo-inositol 3-phosphate. ATP + 1-Phosphatidyl-D-myo-inositol <=> ADP + 1-Phosphatidyl-1D-myo-inositol 3-phosphate (R03362, EC 2.7.1.137, 2.7.1.154). Catalysed by phosphatidylinositol 3-kinase: pik3c3 (132896833); phosphatidylinositol-4-phosphate 3-kinase: pik3c2b (132874276), pik3c2a (132888067).
1-Phosphatidyl-1D-myo-inositol 3-phosphate => 1-Phosphatidyl-D-myo-inositol. 1-Phosphatidyl-1D-myo-inositol 3-phosphate + H2O <=> 1-Phosphatidyl-D-myo-inositol + Orthophosphate (R03363, EC 3.1.3.64, 3.1.3.67). Catalysed by myotubularin: mtm1 (132895405); phosphatidylinositol-3,4,5-trisphosphate 3-phosphatase and dual-specificity protein phosphatase PTEN: ptena (132894057), ptenb (132898265).
Phosphatidylinositol-3,4,5-trisphosphate => 1-Phosphatidyl-D-myo-inositol 4,5-bisphosphate. Phosphatidylinositol-3,4,5-trisphosphate + H2O <=> 1-Phosphatidyl-D-myo-inositol 4,5-bisphosphate + Orthophosphate (R04513, EC 3.1.3.67). Catalysed by phosphatidylinositol-3,4,5-trisphosphate 3-phosphatase and dual-specificity protein phosphatase PTEN: ptena, ptenb.
1-Phosphatidyl-D-myo-inositol 4,5-bisphosphate => 1-Phosphatidyl-1D-myo-inositol 4-phosphate. 1-Phosphatidyl-D-myo-inositol 4,5-bisphosphate + H2O <=> 1-Phosphatidyl-1D-myo-inositol 4-phosphate + Orthophosphate (R04404, EC 3.1.3.36). Catalysed by inositol polyphosphate 5-phosphatase INPP5B/F: inpp5b (132886936), ocrl (132890640); inositol polyphosphate 5-phosphatase INPP5E: inpp5e (132872315); synaptojanin: synj1 (132873417).
1-Phosphatidyl-1D-myo-inositol 4-phosphate => 1-Phosphatidyl-1D-myo-inositol 3,4-bisphosphate. ATP + 1-Phosphatidyl-1D-myo-inositol 4-phosphate <=> ADP + 1-Phosphatidyl-1D-myo-inositol 3,4-bisphosphate (R05795, EC 2.7.1.154). Catalysed by phosphatidylinositol-4-phosphate 3-kinase: pik3c2b, pik3c2a.
1-Phosphatidyl-1D-myo-inositol 3,4-bisphosphate => 1-Phosphatidyl-1D-myo-inositol 3-phosphate. 1-Phosphatidyl-1D-myo-inositol 3,4-bisphosphate + H2O <=> 1-Phosphatidyl-1D-myo-inositol 3-phosphate + Orthophosphate (R07299, EC 3.1.3.66). Catalysed by inositol polyphosphate-4-phosphatase: inpp4ab, inpp4b, inpp4aa.
1-Phosphatidyl-1D-myo-inositol 3-phosphate => 1-Phosphatidyl-1D-myo-inositol 3,5-bisphosphate. ATP + 1-Phosphatidyl-1D-myo-inositol 3-phosphate <=> ADP + 1-Phosphatidyl-1D-myo-inositol 3,5-bisphosphate (R05802, EC 2.7.1.150). Catalysed by 1-phosphatidylinositol-3-phosphate 5-kinase: pikfyve (132891687).
1-Phosphatidyl-1D-myo-inositol 3,5-bisphosphate => 1-Phosphatidyl-1D-myo-inositol 5-phosphate. 1-Phosphatidyl-1D-myo-inositol 3,5-bisphosphate + H2O <=> 1-Phosphatidyl-1D-myo-inositol 5-phosphate + Orthophosphate (R10928, EC 3.1.3.95). Catalysed by myotubularin: mtm1; myotubularin-related protein 1/2: mtmr2 (132875797), mtmr1a (132895387); myotubularin-related protein 3/4: 132875583, mtmr4 (132875912); myotubularin-related protein 6/7/8: mtmr6 (132867033), mtmr8 (132875352), mtmr7b (132883305), mtmr7a (132890162); myotubularin-related protein 14: mtmr14 (132885143).
1-Phosphatidyl-1D-myo-inositol 5-phosphate => 1-Phosphatidyl-D-myo-inositol 4,5-bisphosphate. ATP + 1-Phosphatidyl-1D-myo-inositol 5-phosphate <=> ADP + 1-Phosphatidyl-D-myo-inositol 4,5-bisphosphate (R05803, EC 2.7.1.149). Catalysed by 1-phosphatidylinositol-5-phosphate 4-kinase: pip4k2aa (132867212), pip4k2ab (132871129), pip4k2cb (132874446), pip4k2ca (132896618).
1-Phosphatidyl-D-myo-inositol 4,5-bisphosphate => Phosphatidylinositol-3,4,5-trisphosphate. ATP + 1-Phosphatidyl-D-myo-inositol 4,5-bisphosphate <=> ADP + Phosphatidylinositol-3,4,5-trisphosphate (R04545, EC 2.7.1.153). Catalysed by phosphatidylinositol-4,5-bisphosphate 3-kinase catalytic subunit alpha/beta/delta: pik3cb (132871630), zgc:158659 (132896773), pik3cd (132897069), pik3ca (132899557); phosphatidylinositol-4,5-bisphosphate 3-kinase catalytic subunit gamma: pik3cg (132870223), si:rp71-17i16.5 (132896976).
Phosphatidylinositol-3,4,5-trisphosphate => 1-Phosphatidyl-1D-myo-inositol 3,4-bisphosphate. Phosphatidylinositol-3,4,5-trisphosphate + H2O <=> 1-Phosphatidyl-1D-myo-inositol 3,4-bisphosphate + Orthophosphate (R09827, EC 3.1.3.36, 3.1.3.86). Catalysed by inositol polyphosphate 5-phosphatase INPP5B/F: inpp5b, ocrl; phosphatidylinositol-3,4,5-trisphosphate 5-phosphatase 1: inpp5d (132885294); phosphatidylinositol-3,4,5-trisphosphate 5-phosphatase 2: inppl1b (132890672); inositol polyphosphate 5-phosphatase INPP5E: inpp5e; synaptojanin: synj1.
1-Phosphatidyl-1D-myo-inositol 3,5-bisphosphate => 1-Phosphatidyl-1D-myo-inositol 3-phosphate. 1-Phosphatidyl-1D-myo-inositol 3,5-bisphosphate + H2O <=> 1-Phosphatidyl-1D-myo-inositol 3-phosphate + Orthophosphate (R12124, EC 3.1.3.-). Catalysed by phosphatidylinositol 3,5-bisphosphate 5-phosphatase: fig4a (132881518).
1-Phosphatidyl-1D-myo-inositol 4-phosphate => 1-Phosphatidyl-D-myo-inositol. 1-Phosphatidyl-1D-myo-inositol 4-phosphate + H2O <=> 1-Phosphatidyl-D-myo-inositol + Orthophosphate (R11680, EC 3.1.3.-). Catalysed by phosphatidylinositol 4-phosphatase: sacm1lb (132867505), sacm1la (132870791); phosphatidylinositol 4-phosphatase: inpp5f (132889508).
D-myo-Inositol 1,4,5-trisphosphate => 1D-myo-Inositol 1,4-bisphosphate. D-myo-Inositol 1,4,5-trisphosphate + H2O <=> 1D-myo-Inositol 1,4-bisphosphate + Orthophosphate (R03394, EC 3.1.3.56). Catalysed by inositol polyphosphate 5-phosphatase INPP5A: 132889575, inpp5l; inositol polyphosphate 5-phosphatase INPP5J/K: inpp5ka, inpp5jb, inpp5ja.
1D-myo-Inositol 1,4-bisphosphate => myo-Inositol 4-phosphate. 1D-myo-Inositol 1,4-bisphosphate + H2O <=> myo-Inositol 4-phosphate + Orthophosphate (R03393, EC 3.1.3.57). Catalysed by inositol polyphosphate 1-phosphatase: inpp1.
myo-Inositol 4-phosphate => myo-Inositol. myo-Inositol 4-phosphate + H2O <=> myo-Inositol + Orthophosphate (R01186, EC 3.1.3.25). Catalysed by myo-inositol-1(or 4)-monophosphatase: impa1, impa2.
D-myo-Inositol 1,4,5-trisphosphate => 1D-myo-Inositol 1,4,5,6-tetrakisphosphate. ATP + D-myo-Inositol 1,4,5-trisphosphate <=> ADP + 1D-myo-Inositol 1,4,5,6-tetrakisphosphate (R05800, EC 2.7.1.151). Catalysed by inositol-polyphosphate multikinase: ipmka, ipmkb.
1D-myo-Inositol 1,4,5,6-tetrakisphosphate => 1D-myo-Inositol 1,3,4,5,6-pentakisphosphate. ATP + 1D-myo-Inositol 1,4,5,6-tetrakisphosphate <=> ADP + 1D-myo-Inositol 1,3,4,5,6-pentakisphosphate (R05801, EC 2.7.1.151). Catalysed by inositol-polyphosphate multikinase: ipmka, ipmkb.
1D-myo-Inositol 1,3,4,5-tetrakisphosphate => D-myo-Inositol 1,4,5-trisphosphate. 1D-myo-Inositol 1,3,4,5-tetrakisphosphate + H2O <=> D-myo-Inositol 1,4,5-trisphosphate + Orthophosphate (R03434, EC 3.1.3.62). Catalysed by multiple inositol-polyphosphate phosphatase / 2,3-bisphosphoglycerate 3-phosphatase: 132893741, minpp1b (132898261).
1D-myo-Inositol 1,3,4-trisphosphate => 1D-myo-Inositol 1,3,4,5-tetrakisphosphate. ATP + 1D-myo-Inositol 1,3,4-trisphosphate <=> ADP + 1D-myo-Inositol 1,3,4,5-tetrakisphosphate (R03428, EC 2.7.1.159). Catalysed by inositol-1,3,4-trisphosphate 5/6-kinase / inositol-tetrakisphosphate 1-kinase: itpk1a, itpk1b, 132900174.
Phytic acid => 1-Diphosinositol pentakisphosphate. ATP + Phytic acid <=> ADP + 1-Diphosinositol pentakisphosphate (R05799, EC 2.7.4.24). Catalysed by inositol-hexakisphosphate/diphosphoinositol-pentakisphosphate 1-kinase: ppip5k2 (132873211), ppip5k1a (132875282), ppip5k1b (132890844).
1-Diphosinositol pentakisphosphate => 1D-myo-Inositol 1,5-bis(diphosphate) 2,3,4,6-tetrakisphosphate. ATP + 1-Diphosinositol pentakisphosphate <=> ADP + 1D-myo-Inositol 1,5-bis(diphosphate) 2,3,4,6-tetrakisphosphate (R10548, EC 2.7.4.21). Catalysed by inositol-hexakisphosphate 5-kinase: ip6k1 (132874112), ip6k2b (132884535), ip6k2a (132885173).
Phytic acid => 5-PP-InsP5. ATP + Phytic acid <=> ADP + 5-PP-InsP5 (R09087, EC 2.7.4.21). Catalysed by inositol-hexakisphosphate 5-kinase: ip6k1, ip6k2b, ip6k2a.
5-PP-InsP5 => 1D-myo-Inositol 1,5-bis(diphosphate) 2,3,4,6-tetrakisphosphate. ATP + 5-PP-InsP5 <=> ADP + 1D-myo-Inositol 1,5-bis(diphosphate) 2,3,4,6-tetrakisphosphate (R08964, EC 2.7.4.24). Catalysed by inositol-hexakisphosphate/diphosphoinositol-pentakisphosphate 1-kinase: ppip5k2, ppip5k1a, ppip5k1b.
D-myo-Inositol 1,3-bisphosphate => Inositol 1-phosphate. D-myo-Inositol 1,3-bisphosphate + H2O <=> Inositol 1-phosphate + Orthophosphate (R03330, EC 3.1.3.64). Catalysed by myotubularin: mtm1.
1D-myo-Inositol 3,4,5,6-tetrakisphosphate <=> 1D-myo-Inositol 1,3,4,5,6-pentakisphosphate. ATP + 1D-myo-Inositol 3,4,5,6-tetrakisphosphate <=> ADP + 1D-myo-Inositol 1,3,4,5,6-pentakisphosphate (R03479, EC 2.7.1.134). Catalysed by inositol-1,3,4-trisphosphate 5/6-kinase / inositol-tetrakisphosphate 1-kinase: itpk1a, itpk1b, 132900174.
D-Glucose 6-phosphate <=> 1D-myo-Inositol 3-phosphate (R07324, EC 5.5.1.4). Catalysed by myo-inositol-1-phosphate synthase: 132871778.

[Modules complete in this genome]
Inositol phosphate metabolism, PI=> PIP2 => Ins(1,4,5)P3 => Ins(1,3,4,5)P4 (M00130)
Inositol phosphate metabolism, Ins(1,3,4,5)P4 => Ins(1,3,4)P3 => myo-inositol (M00131)
Inositol phosphate metabolism, Ins(1,3,4)P3 => phytate (M00132)
